XMP biosynthesis via de novo pathway in Companilactobacillus paralimentarius DSM 13238 = JCM 10415

Class: Purine metabolism. Proteins placed by automatic annotation (unreviewed entries).

Sub-pathway: XMP from IMP
Step 1 of 1: IMP dehydrogenase (EC 1.1.1.205). Genes: guaB (FD33_GL000572, A0A0R1PVZ2)
  IMP + NAD(+) + H2O = XMP + NADH + H(+) [RHEA:11708]
